Organism: Streptomyces himalayensis subsp. aureolus. Proteins placed by automatic annotation (unreviewed entries).

Sub-pathway: 2-hydroxy-3-oxobutyl phosphate from D-ribulose 5-phosphate
Step 1 of 1: 3,4-dihydroxy-2-butanone-4-phosphate synthase (EC 4.1.99.12); GTP cyclohydrolase II (EC 3.5.4.25). Genes: ribBA (H1V43_11950, A0A7W2D000)
  D-ribulose 5-phosphate = (2S)-2-hydroxy-3-oxobutyl phosphate + formate + H(+) [RHEA:18457]
  GTP + 4 H2O = 2,5-diamino-6-hydroxy-4-(5-phosphoribosylamino)-pyrimidine + formate + 2 phosphate + 3 H(+) [RHEA:23704]

Sub-pathway: 5-amino-6-(D-ribitylamino)uracil from GTP
Step 1 of 4: GTP cyclohydrolase II (EC 3.5.4.25). Genes: ribA (H1V43_05710, A0A7W2CXE0), ribA (H1V43_30695, A0A7W2D6I0), ribA (H1V43_35685, A0A7W2D851)
  GTP + 4 H2O = 2,5-diamino-6-hydroxy-4-(5-phosphoribosylamino)-pyrimidine + formate + 2 phosphate + 3 H(+) [RHEA:23704]
Step 2 of 4: diaminohydroxyphosphoribosylaminopyrimidine deaminase (EC 3.5.4.26); 5-amino-6-(5-phosphoribosylamino)uracil reductase (EC 1.1.1.193). Genes: ribD (H1V43_11965, A0A7W2D091)
  2,5-diamino-6-hydroxy-4-(5-phosphoribosylamino)-pyrimidine + H2O + H(+) = 5-amino-6-(5-phospho-D-ribosylamino)uracil + NH4(+) [RHEA:21868]
  5-amino-6-(5-phospho-D-ribitylamino)uracil + NADP(+) = 5-amino-6-(5-phospho-D-ribosylamino)uracil + NADPH + H(+) [RHEA:17845]

Sub-pathway: riboflavin from 2-hydroxy-3-oxobutyl phosphate and 5-amino-6-(D-ribitylamino)uracil
Step 1 of 2: 6,7-dimethyl-8-ribityllumazine synthase (EC 2.5.1.78). Genes: ribH (H1V43_11945, A0A7W2CZS3)
  (2S)-2-hydroxy-3-oxobutyl phosphate + 5-amino-6-(D-ribitylamino)uracil = 6,7-dimethyl-8-(1-D-ribityl)lumazine + phosphate + 2 H2O + H(+) [RHEA:26152]

Pathway: riboflavin biosynthesis (cofactor biosynthesis) in Streptomyces himalayensis subsp. aureolus.
